Organism: Chlamydomonas reinhardtii
Source: MapMan bin assignment (PLAZA 5.0)

Genes assigned to this bin (1):
- CHLRE_17g702150v5 (uncharacterized protein)

MapMan bin: Photosynthesis > photophosphorylation > cytochrome b6/f complex > assembly > assembly factor (HCF164)
Identifier: 1.1.2.9.5
Parent bin: Photosynthesis > photophosphorylation > cytochrome b6/f complex > assembly
